A KEGG organism pathway
Organism: Peptostreptococcus porci GAI11004
The steps and any description are KEGG's general ones. This genome's genes are matched to them by orthology.
Only part of this genome's gene assignments is listed here.

[Reactions]
* L-Serine => Pyruvate. L-Serine <=> Pyruvate + Ammonia (R00220, EC 4.3.1.19). Catalysed by threonine dehydratase: ilvA (GAI11004_06010).
* L-Threonine => 2-Oxobutanoate. L-Threonine <=> 2-Oxobutanoate + Ammonia (R00996, EC 4.3.1.19). Catalysed by threonine dehydratase: ilvA.

This pathway is Glycine, serine and threonine metabolism - Peptostreptococcus porci GAI11004.
KEGG pathway ppoc00260
Class: Metabolism > Amino acid metabolism
